Glycerol degradation via glycerol kinase pathway in Albibacterium bauzanense

Class: Polyol metabolism. Proteins placed by automatic annotation (unreviewed entries).

Sub-pathway: sn-glycerol 3-phosphate from glycerol
Step 1 of 1: glycerol kinase (EC 2.7.1.30). Genes: glpK (C8N28_2213, A0A4V2PXV6)
  glycerol + ATP = sn-glycerol 3-phosphate + ADP + H(+) [RHEA:21644]
